Valine, leucine and isoleucine degradation - Borreliella japonica
KEGG pathway bjo00280
Organism: Borreliella japonica (Prokaryotes > Bacteria > Spirochaetota > Borreliella)
Derived from the reference map by orthology, which does not show that the pathway is active here.
Class: Metabolism > Amino acid metabolism

Reactions:
* Acetyl-CoA <=> Acetoacetyl-CoA. 2 Acetyl-CoA <=> CoA + Acetoacetyl-CoA (R00238, EC 2.3.1.9). Catalysed by acetyl-CoA C-acetyltransferase: QIA21_01145.
* Acetyl-CoA + Acetoacetyl-CoA => (S)-3-Hydroxy-3-methylglutaryl-CoA. (S)-3-Hydroxy-3-methylglutaryl-CoA + CoA <=> Acetyl-CoA + H2O + Acetoacetyl-CoA (R01978, EC 2.3.3.10). Catalysed by hydroxymethylglutaryl-CoA synthase: QIA21_04045.
